One subsystem of AGORA2 Bacteroides coprocola M16 DSM 17136, a genome-scale metabolic model of Bacteroides coprocola M16 DSM 17136, version 2.01: 3 reactions and 6 genes.

1. Superoxide Dismutase, EC 1.15.1.1
   2 H+ + 2 superoxide → Hydrogen peroxide + O2  (cytosol)
   Genes: 470145.6.peg.719
   KEGG R00275; MetaNetX MNXR104498

2. hydrogen peroxide reductase (thioredoxin), EC 1.11.1.7
   Hydrogen peroxide + Reduced thioredoxin → 2 H2O + Oxidized thioredoxin  (cytosol)
   Genes: 470145.6.peg.1443 or (470145.6.peg.2073 and 470145.6.peg.2074 and 470145.6.peg.2761)
   MetaNetX MNXR84323

3. Hydrogen-Peroxide:Hydrogen-Peroxide Oxidoreductase Ec:1.11.1.6
   2 Hydrogen peroxide → 2 H2O + O2  (cytosol)
   Genes: 470145.6.peg.3069
   MetaNetX MNXR1045

Genes: 470145.6.peg.719, 470145.6.peg.1443, 470145.6.peg.2073, 470145.6.peg.2074, 470145.6.peg.2761, 470145.6.peg.3069

Subsystem: ROS detoxification